# Coenzyme metabolism > tetrahydrofolate metabolism > tetrahydrofolate (THF) interconversions > bifunctional 5,10-methylene-THF dehydrogenase and 5,10-methenyl-THF cyclohydrolase

Organism: Cucumis sativus
Source: MapMan bin assignment (MapMan store resource 536)

Genes assigned to this bin (3):
- csav3_4g013530
- csav3_3g009100
- csav3_4g000560

Identifier: 7.5.7.2
Parent bin: Coenzyme metabolism > tetrahydrofolate metabolism > tetrahydrofolate (THF) interconversions
